Other glycan degradation - Tachyglossus aculeatus (Australian echidna)
KEGG pathway tacu00511
Organism: Tachyglossus aculeatus (Australian echidna) (Eukaryotes > Animals > Mammals > Monotremata)
Projected from a reference pathway through KEGG orthologs, so not all of it need apply to this organism.
Only part of this genome's gene assignments is listed here.
Class: Metabolism > Glycan biosynthesis and metabolism

Genes
- NEU1 (119947169): sialidase-1 [K01186; EC 3.2.1.18]
- MAN2C1 (119945786): alpha-mannosidase [K01191; EC 3.2.1.24]
- MANBA (119947614): beta-mannosidase [K01192; EC 3.2.1.25]
- GBA1 (119947380): glucosylceramidase [K01201; EC 3.2.1.45]
- FUCA2 (119920989): alpha-L-fucosidase [K01206; EC 3.2.1.51]
- FUCA1 (119938598): alpha-L-fucosidase [K01206; EC 3.2.1.51]
- ENGASE (119921967): mannosyl-glycoprotein endo-beta-N-acetylglucosaminidase [K01227; EC 3.2.1.96]
- AGA (119935837): N4-(beta-N-acetylglucosaminyl)-L-asparaginase [K01444; EC 3.5.1.26]
- GLB1 (119939662): beta-galactosidase [K12309; EC 3.2.1.23]
- MAN2B1 (119949479): lysosomal alpha-mannosidase [K12311; EC 3.2.1.24]
- MAN2B2 (119927228): epididymis-specific alpha-mannosidase [K12312; EC 3.2.1.24]
- NEU3 (119921300): sialidase-2/3/4 [K12357; EC 3.2.1.18]
- NEU4 (119930871): sialidase-2/3/4 [K12357; EC 3.2.1.18]
- NEU2 (119931535): sialidase-2/3/4 [K12357; EC 3.2.1.18]
- HEXA (119928268): hexosaminidase [K12373; EC 3.2.1.52]
- HEXB (119944543): hexosaminidase [K12373; EC 3.2.1.52]
- HEXD (119922070): hexosaminidase [K14459; EC 3.2.1.52]
- 119942108: hexosaminidase [K14459; EC 3.2.1.52]
- GBA2 (119922884): non-lysosomal glucosylceramidase [K17108; EC 3.2.1.45]
